S-adenosyl-L-methionine biosynthesis in Serpentinimonas raichei

Class: Amino-acid biosynthesis. Proteins placed by automatic annotation (unreviewed entries).

Sub-pathway: S-adenosyl-L-methionine from L-methionine
Step 1 of 1: methionine adenosyltransferase (EC 2.5.1.6). Genes: metK (SRAA_0260, A0A060NMG5)
  L-methionine + ATP + H2O = S-adenosyl-L-methionine + phosphate + diphosphate [RHEA:21080]
